Organism: Cereibacter changlensis JA139. Proteins placed by automatic annotation (unreviewed entries).

Sub-pathway: glutathione from L-cysteine and L-glutamate
Step 2 of 2: glutathione synthase (EC 6.3.2.3). Genes: gshB (C5F48_08335, A0A2T4JWC3)
  gamma-L-glutamyl-L-cysteine + glycine + ATP = glutathione + ADP + phosphate + H(+) [RHEA:13557]

Pathway: glutathione biosynthesis (sulfur metabolism) in Cereibacter changlensis JA139.
